Pathway: Quorum sensing - Flavobacterium arcticum
KEGG pathway fat02024
Organism: Flavobacterium arcticum (Prokaryotes > Bacteria > Bacteroidota > Flavobacterium)
Projected from a reference pathway through KEGG orthologs, so not all of it need apply to this organism.
Class: Cellular Processes > Cellular community - prokaryotes

Genes
DVK85_11875: aminodeoxychorismate/anthranilate synthase component II [K01658; EC 4.1.3.27]
DVK85_09180: hypothetical protein [K01999]
DVK85_06370: hypothetical protein [K20276]
DVK85_12045: hypothetical protein [K20276]
DVK85_08860: T9SS C-terminal target domain-containing protein [K20276]
DVK85_08865: T9SS C-terminal target domain-containing protein [K20276]
DVK85_04965: hypothetical protein [K20276]
DVK85_00460: hypothetical protein [K20276]
DVK85_10830: hypothetical protein [K20276]
DVK85_07270: hypothetical protein [K20276]
DVK85_12700: long-chain fatty acid--CoA ligase [K01897; EC 6.2.1.3]
DVK85_01160: beta-mannosidase [K01218; EC 3.2.1.78]
DVK85_01180: beta-mannosidase [K01218; EC 3.2.1.78]
ribD (DVK85_13460): bifunctional diaminohydroxyphosphoribosylaminopyrimidine deaminase/5-amino-6-(5-phosphoribosylamino)uracil reductase RibD [K11752; EC 3.5.4.26, 1.1.1.193]
DVK85_06910: TolC family protein [K18139]
DVK85_13195: ABC transporter substrate-binding protein [K02035]
DVK85_08720: ABC transporter permease [K02033]
DVK85_03505: ABC transporter permease [K02034]
DVK85_05645: ABC transporter ATP-binding protein [K02031]
DVK85_12865: membrane protein insertase YidC [K03217]
DVK85_08560: hypothetical protein [K14645; EC 3.4.21.-]
DVK85_12085: protein translocase subunit SecDF [K12257]
secE (DVK85_00755): preprotein translocase subunit SecE [K03073]
secG (DVK85_03045): preprotein translocase subunit SecG [K03075]
DVK85_02700: preprotein translocase subunit SecY [K03076]
yajC (DVK85_10570): preprotein translocase subunit YajC [K03210]
DVK85_00275: preprotein translocase subunit SecA [K03070; EC 7.4.2.8]
DVK85_00180: signal recognition particle-docking protein FtsY [K03110]
DVK85_02175: signal recognition particle protein [K03106; EC 3.6.5.4]
